Organism: Rummeliibacillus stabekisii PP9, genome GCF_001617605.1 (Bacilli); 5 of 5 orthologous groups of one pathway present.

- GcvP1, Glycine cleavage system protein P (pyridoxal-binding), N-terminal domain (COG0403; EC 1.4.4.2): ATY39_RS04825 (WP_066786615.1, 449 aa)
  N(6)-[(R)-lipoyl]-L-lysyl-[glycine-cleavage complex H protein] + glycine + H(+) = N(6)-[(R)-S(8)-aminomethyldihydrolipoyl]-L-lysyl-[glycine-cleavage complex H protein] + CO2
- GcvP2, Glycine cleavage system protein P (pyridoxal-binding), C-terminal domain (COG1003; EC 1.4.4.2): ATY39_RS04830 (WP_066786618.1, 492 aa)
  N(6)-[(R)-lipoyl]-L-lysyl-[glycine-cleavage complex H protein] + glycine + H(+) = N(6)-[(R)-S(8)-aminomethyldihydrolipoyl]-L-lysyl-[glycine-cleavage complex H protein] + CO2
- GcvT, Glycine cleavage system protein T (aminomethyltransferase) (COG0404; EC 2.1.2.10): ATY39_RS04820 (WP_066791858.1, 370 aa)
  N(6)-[(R)-S(8)-aminomethyldihydrolipoyl]-L-lysyl-[protein] + (6S)-5,6,7,8-tetrahydrofolate = N(6)-[(R)-dihydrolipoyl]-L-lysyl-[protein] + (6R)-5,10-methylene-5,6,7,8-tetrahydrofolate + NH4(+)
- GcvH, Glycine cleavage system protein H (lipoate-binding) (COG0509): ATY39_RS09990 (WP_066789285.1, 127 aa)
- Lpd, Dihydrolipoyl dehydrogenase (COG1249; EC 1.8.1.4): ATY39_RS01280 (WP_066784683.1, 483 aa), ATY39_RS01925 (WP_066785047.1, 471 aa), ATY39_RS05000 (WP_066786713.1, 475 aa)
  N(6)-[(R)-dihydrolipoyl]-L-lysyl-[protein] + NAD(+) = N(6)-[(R)-lipoyl]-L-lysyl-[protein] + NADH + H(+)

Pathway or system: Glycine cleavage.
